# alpha-Linolenic acid metabolism - Pseudomonas umsongensis
KEGG pathway pum00592
Organism: Pseudomonas umsongensis (Prokaryotes > Bacteria > other Gammaproteobacteria > Pseudomonas)
Projected from a reference pathway through KEGG orthologs, so not all of it need apply to this organism.
Only part of this genome's gene assignments is listed here.
Class: Metabolism > Lipid metabolism

Reactions:
3-Oxo-OPC8-CoA => OPC6-CoA. OPC6-CoA + Acetyl-CoA <=> CoA + 3-Oxo-OPC8-CoA (R07891, EC 2.3.1.16). Catalysed by acetyl-CoA acyltransferase: fadA (HGP31_09400), HGP31_18925, HGP31_19370, HGP31_20640, HGP31_20660, HGP31_23645.
3-Oxo-OPC6-CoA => OPC4-CoA. OPC4-CoA + Acetyl-CoA <=> CoA + 3-Oxo-OPC6-CoA (R07895, EC 2.3.1.16). Catalysed by acetyl-CoA acyltransferase: fadA, HGP31_18925, HGP31_19370, HGP31_20640, HGP31_20660, HGP31_23645.
3-Oxo-OPC4-CoA => (+)-7-Isojasmonic acid CoA. (+)-7-Isojasmonic acid CoA + Acetyl-CoA <=> CoA + 3-Oxo-OPC4-CoA (R07899, EC 2.3.1.16). Catalysed by acetyl-CoA acyltransferase: fadA, HGP31_18925, HGP31_19370, HGP31_20640, HGP31_20660, HGP31_23645.
